Organism: Zostera marina
Source: MapMan bin assignment (PLAZA 5.0)

Genes assigned to this bin (2):
- Zosma03g00700
- Zosma04g21010

MapMan bin: Redox homeostasis > thiol-based redox regulation > methionine sulfoxide reductase activities > methionine R-enantiomer sulfoxide reductase (MsrB)
Identifier: 10.4.4.2
Parent bin: Redox homeostasis > thiol-based redox regulation > methionine sulfoxide reductase activities
